Phytoene biosynthesis in Syncephalastrum racemosum

Class: Carotenoid biosynthesis. Proteins placed by automatic annotation (unreviewed entries).

Sub-pathway: all-trans-phytoene from geranylgeranyl diphosphate
Step 1 of 1: 15-cis-phytoene synthase (EC 2.5.1.32); lycopene beta-cyclase (EC 5.5.1.19). Genes: BCR43DRAFT_532564 (A0A1X2H2H5)
  2 (2E,6E,10E)-geranylgeranyl diphosphate = 15-cis-phytoene + 2 diphosphate [RHEA:34475]
  gamma-carotene = all-trans-beta-carotene [RHEA:32239]
  all-trans-lycopene = gamma-carotene [RHEA:32219]
